Novobiocin biosynthesis - Sphingobacterium spiritivorum
KEGG pathway sspi00401
Organism: Sphingobacterium spiritivorum (Prokaryotes > Bacteria > Bacteroidota > Sphingobacterium)
Derived from the reference map by orthology, which does not show that the pathway is active here.
Class: Metabolism > Biosynthesis of other secondary metabolites

## Reactions
L-Tyrosine <=> 3-(4-Hydroxyphenyl)pyruvate. L-Tyrosine + 2-Oxoglutarate <=> 3-(4-Hydroxyphenyl)pyruvate + L-Glutamate (R00734, EC 2.6.1.1, 2.6.1.9). Catalysed by aspartate aminotransferase: I6J01_15760, I6J01_16095; histidinol-phosphate aminotransferase: hisC (I6J01_11130).
Prephenate => 3-(4-Hydroxyphenyl)pyruvate. Prephenate + NAD+ <=> 3-(4-Hydroxyphenyl)pyruvate + CO2 + NADH + H+ (R01728, EC 1.3.1.12). Catalysed by prephenate dehydrogenase: I6J01_13780.
